One subsystem of AGORA2 Lactobacillus frumenti DSM 13145, a genome-scale metabolic model of Lactobacillus frumenti DSM 13145, version 2.01: 6 reactions and 7 genes.
Reactions are grouped by the subsystem they have in other AGORA2 strains.

1. hydroxyethylthiazole kinase, EC 2.7.1.50
   4-Methyl-5-(2-hydroxyethyl)-thiazole + ATP → 4-Methyl-5-(2-phosphoethyl)-thiazole + ADP + H+  (cytoplasm)
   Genes: FD27_RS08140

2. thiamine-phosphate diphosphorylase, EC 2.5.1.3
   2-Methyl-4-amino-5-hydroxymethylpyrimidine diphosphate + 4-Methyl-5-(2-phosphoethyl)-thiazole + H+ → Diphosphate + Thiamin monophosphate  (cytoplasm)
   Genes: FD27_RS08130

3. hydroxymethylpyrimidine kinase (ATP), EC 2.7.1.49
   4-Amino-5-hydroxymethyl-2-methylpyrimidine + ATP → 4-Amino-2-methyl-5-phosphomethylpyrimidine + ADP + H+  (cytoplasm)
   Genes: FD27_RS08135 or FD27_RS07010

4. phosphomethylpyrimidine kinase, EC 2.7.4.7
   4-Amino-2-methyl-5-phosphomethylpyrimidine + ATP → 2-Methyl-4-amino-5-hydroxymethylpyrimidine diphosphate + ADP  (cytoplasm)
   Genes: FD27_RS07010 or FD27_RS08135

5. thiazole phosphate synthesis
   ATP + L-cysteine + 1-deoxy-D-xylulose 5-phosphate + L-tyrosine → 4-Hydroxy-benzyl alcohol + 4-Methyl-5-(2-phosphoethyl)-thiazole + L-alanine + AMP + CO2 + H2O + H+ + Diphosphate  (cytoplasm)
   Genes: unknown genes and (FD27_RS08485 or FD27_RS00760) and unknown gene

6. Thiamin Pyrophosphokinase (Ec 2.7.6.2)
   ATP + Thiamin → AMP + H+ + Thiamine diphosphate  (cytoplasm)
   Genes: FD27_RS06260

Genes: FD27_RS08140, FD27_RS08135, FD27_RS07010, FD27_RS08485, FD27_RS00760, FD27_RS06260, FD27_RS08130

Subsystem: Thiamine metabolism